Purine biosynthesis in Reichenbachiella BKB1-1

Genome GCF_025502585.1 (Bacteroidota); 16 of 20 orthologous groups present.

- PurF, Glutamine phosphoribosylpyrophosphate amidotransferase (COG0034; EC 2.4.2.14): N6H18_RS10000 (WP_262308132.1, 630 aa)
- PurD, Phosphoribosylamine-glycine ligase (COG0151; EC 6.3.4.13): N6H18_RS04490 (WP_262310639.1, 427 aa)
- PurN, Folate-dependent phosphoribosylglycinamide formyltransferase (COG0299; EC 2.1.2.2): N6H18_RS06660 (WP_262311063.1, 193 aa)
- PurU, Formyltetrahydrofolate hydrolase (COG0788; EC 3.5.1.10): N6H18_RS12730 (WP_262308654.1, 289 aa)
- PurL1, Phosphoribosylformylglycinamidine (FGAM) synthase, synthetase domain (COG0046; EC 6.3.5.3): N6H18_RS12560 (WP_262308621.1, 1222 aa)
- PurL2, Phosphoribosylformylglycinamidine (FGAM) synthase, glutamine amidotransferase domain (COG0047; EC 6.3.5.3): N6H18_RS12560 (WP_262308621.1, 1222 aa)
- PurM, Phosphoribosylaminoimidazole (AIR) synthetase (COG0150; EC 6.3.3.1): N6H18_RS04550 (WP_262310650.1, 389 aa)
- PurK, Phosphoribosylaminoimidazole carboxylase (NCAIR synthetase) (COG0026; EC 6.3.4.18): N6H18_RS07230 (WP_262311171.1, 378 aa)
- PurE, Phosphoribosylcarboxyaminoimidazole (NCAIR) mutase (COG0041; EC 5.4.99.18): N6H18_RS07235 (WP_262311172.1, 160 aa)
- PurC, Phosphoribosylaminoimidazole-succinocarboxamide (SAICAR) synthase (COG0152; EC 6.3.2.6): N6H18_RS08385 (WP_262311387.1, 314 aa)
- PurB, Adenylosuccinate lyase (COG0015; EC 4.3.2.2): N6H18_RS04845 (WP_262310705.1, 451 aa)
- PurH, Phosphoribosylaminoimidazolecarboxamide formyltransferase (AICAR transformylase) (COG0138; EC 2.1.2.3): N6H18_RS06655 (WP_262311062.1, 508 aa)
- PurA, Adenylosuccinate synthase (COG0104; EC 6.3.4.4): N6H18_RS01750 (WP_262310123.1, 422 aa)
- GuaB, IMP dehydrogenase/GMP reductase (COG0516; EC 1.1.1.205): N6H18_RS04690 (WP_262310675.1, 489 aa)
- GuaA1, GMP synthase, glutamine amidotransferase domain (COG0518; EC 6.3.5.2): N6H18_RS12300 (WP_262308574.1, 509 aa)
- GuaA2, GMP synthase, PP-ATPase domain/subunit (COG0519; EC 6.3.5.2): N6H18_RS12300 (WP_262308574.1, 509 aa)
Not found in this genome: PurT (COG0027), PurS (COG1828), PurP (COG1759), PurO (COG3363)
